Methionine Metabolism in Alteribacillus iranensis DSM 23995
Subsystem of EMBL GEMs Alteribacillus iranensis DSM 23995, a genome-scale metabolic model of Alteribacillus iranensis DSM 23995. It holds 16 reactions and 9 genes.
The model file names no subsystems; reactions are grouped by the subsystem or pathway that their identifiers have in BiGG, VMH, KEGG or MetaCyc, so a group may be only a fragment of its pathway.

reaction | equation | compartment | EC | gene rule | PMID
Homoserine O trans acetylase | Acetyl-CoA + L-Homoserine <=> CoA + O Acetyl L homoserine | cytosol | 2.3.1.31 | WP_091656092.1 or WP_091656995.1 | -
O acetylhomoserine  thiol  lyase | Hydrogen sulfide + O Acetyl L homoserine => Acetate + H+ + L-Homocysteine | cytosol | 2.5.1.49 | WP_091656092.1 | -
Methionine synthase | 5-Methyltetrahydrofolate + L-Homocysteine => H+ + L-Methionine + 5,6,7,8-Tetrahydrofolate | cytosol | 2.1.1.13 | WP_091656566.1 or WP_091662074.1 | -
Methionine adenosyltransferase | ATP + H2O + L-Methionine => S-Adenosyl-L-methionine + Phosphate + Diphosphate | cytosol | 2.5.1.6 | WP_091662987.1 | -
Cytosine 5 methyltransferase | S-Adenosyl-L-methionine + Cytosine <=> S-Adenosyl-L-homocysteine + H+ + 5-Methylcytosine | cytosol | 2.1.1.37 | - | -
S-adenosylhomocysteine nucleosidase | S-Adenosyl-L-homocysteine + H2O => Adenine + S-Ribosyl-L-homocysteine | cytosol | 3.2.2.9 | WP_091656053.1 | -
S-ribosylhomocysteine cleavage enzyme | S-Ribosyl-L-homocysteine => 4,5-dihydroxy-2,3-pentanedione + L-Homocysteine | cytosol | 4.4.1.21 | WP_091662959.1 | -
4,5-dihydroxy-2,3-pentanedione cyclization (spontaneous) | 4,5-dihydroxy-2,3-pentanedione => (2R,4S)-2-methyl-2,4-dihydroxydihydrofuran-3-one | cytosol | - | none (spontaneous) | -
(2R,4S)-2-methyl-2,3,3,4-tetrahydroxytetrahydrofuran synthesis (spontaneous) | H2O + (2R,4S)-2-methyl-2,4-dihydroxydihydrofuran-3-one => (2R,4S)-2-methyl-2,3,3,4-tetrahydroxytetrahydrofuran | cytosol | - | none (spontaneous) | -
METS | 5-Methyltetrahydrofolate + L-Homocysteine => L-Methionine + 5,6,7,8-Tetrahydrofolate | cytosol | 2.1.1.13 | WP_091656566.1 | -
Homoserine O-succinyltransferase | L-Homoserine + Succinyl-CoA => CoA + O-Succinyl-L-homoserine | cytosol | 2.3.1.46 | WP_091656995.1 | -
O-succinylhomoserine lyase (L-cysteine) | L-Cysteine + O-Succinyl-L-homoserine => L-Cystathionine + H+ + Succinate | cytosol | 2.5.1.48 | WP_091656092.1 | -
Cystathionine b-lyase | L-Cystathionine + H2O => L-Homocysteine + Ammonium + Pyruvate | cytosol | 4.4.1.8 | WP_091662981.1 | -
O succinylhomoserine lyase  H2S | Hydrogen sulfide + O-Succinyl-L-homoserine => L-Homocysteine + Succinate | cytosol | 2.5.1.-, 2.5.1.48 | WP_091656561.1 | -
O-succinylhomoserine lyase (H2S) | Hydrogen sulfide + O-Succinyl-L-homoserine => H+ + L-Homocysteine + Succinate | cytosol | 2.5.1.48 | WP_091656092.1 | -
O succinylhomoserine lyase  elimination   reversible | H2O + O-Succinyl-L-homoserine => 2-Oxobutanoate + H+ + Ammonium + Succinate | cytosol | 4.2.99.9 | WP_091656561.1 | -